Thiamine metabolism in Catenibacterium sp. CAG:290 (metagenomic species pangenome msp_0281)
Subsystem of Gut microbiome atlas model msp_0281, a genome-scale metabolic model of Catenibacterium sp. CAG:290 (metagenomic species pangenome msp_0281). It holds 10 reactions.
The model file names no subsystems; reactions are grouped by the subsystem or pathway that their identifiers have in BiGG, VMH, KEGG or MetaCyc, so a group may be only a fragment of its pathway.

1. ATP:4-amino-5-hydroxymethyl-2-methylpyrimidine 5-phosphotransferase, EC 2.7.1.49
   ATP + Toxopyrimidine => ADP + 4-Amino-5-phosphomethyl-2-methylpyrimidine  (cytosol)

2. ATP:4-amino-2-methyl-5-phosphomethylpyrimidine phosphotransferase, EC 2.7.4.7
   ATP + 4-Amino-5-phosphomethyl-2-methylpyrimidine <=> ADP + 4-Amino-2-methyl-5-diphosphomethylpyrimidine  (cytosol)

3. 2-Methyl-4-amino-5-hydroxymethylpyrimidine-diphosphate:4-methyl-5-, EC 2.5.1.3
   H+ + 4-Methyl-5--2-phosphoethyl-thiazole + 4-Amino-2-methyl-5-diphosphomethylpyrimidine <=> PPi + Thiamine phosphate  (cytosol)

4. thiamin phosphatase, extracellular, EC 3.1.3.-, 3.1.3.2
   H2O + Thiamine phosphate => Phosphate + H+ + Thiamin  (cytosol)

5. ATP:thiamin pyrophosphotransferase, EC 2.7.6.2
   ATP + Thiamin => AMP + TPP  (cytosol)

6. Thiamin diphosphate phosphohydrolase, EC 3.6.1.15
   H2O + TPP => Phosphate + H+ + Thiamine phosphate  (cytosol)

7. ATP:thiamin pyrophosphotransferase, EC 2.7.4.15, 2.7.6.2
   ATP + TPP <=> ADP + Thiamin triphosphate  (cytosol)

8. ATP:4-methyl-5-(2-hydroxyethyl)-thiazole 2-phosphotransferase, EC 2.7.1.50
   ATP + 4-Methyl-5--2-hydroxyethyl-thiazole => ADP + 4-Methyl-5--2-phosphoethyl-thiazole  (cytosol)

9. 1-Deoxy-D-xylulose-5-phosphate pyruvate-lyase (carboxylating), EC 2.2.1.7
   Pyruvate + H+ + Glyceraldehyde3-phosphate => CO2 + 1-deoxy-D-xylulose5-phosphate  (cytosol)

10. L-cysteine:[ThiI] sulfurtransferase, EC 2.8.1.7
   L-Cysteine + C15811 <=> L-Alanine + C15812  (cytosol)